A KEGG organism pathway
Organism: Marinilongibacter aquaticus (Prokaryotes > Bacteria > Bacteroidota > Marinilongibacter)
Derived from the reference map by orthology, which does not show that the pathway is active here.
Only part of this genome's gene assignments is listed here.

Reactions
- Succinate + Quinone => Fumarate + Hydroquinone. Quinone + Succinate <=> Hydroquinone + Fumarate (R02164, EC 1.3.5.1). Catalysed by succinate dehydrogenase flavoprotein subunit: LAG90_13395; succinate dehydrogenase iron-sulfur subunit: LAG90_13390.
- Ubiquinone + NADH + H+ => Ubiquinol + NAD+. Ubiquinone + NADH + H+ + 4 H+ <=> Ubiquinol + NAD+ + 4 H+ (R11945, EC 7.1.1.2). Catalysed by NADH-quinone oxidoreductase subunit D: LAG90_06725; NADH-quinone oxidoreductase subunit F: nuoF (LAG90_06735); NADH-quinone oxidoreductase subunit K: nuoK (LAG90_13590), nuoK (LAG90_15485); NADH-quinone oxidoreductase subunit L: nuoL (LAG90_13595).

Other genes on the map
- atpF (LAG90_07385): F-type H+-transporting ATPase subunit b [K02109]
- atpE (LAG90_07380): F-type H+-transporting ATPase subunit c [K02110]
- atpA (LAG90_13230): F-type H+/Na+-transporting ATPase subunit alpha [K02111; EC 7.1.2.2, 7.2.2.1]
- atpD (LAG90_12420): F-type H+/Na+-transporting ATPase subunit beta [K02112; EC 7.1.2.2, 7.2.2.1]
- atpC (LAG90_12425): F-type H+-transporting ATPase subunit epsilon [K02114]
- atpG (LAG90_13225): F-type H+-transporting ATPase subunit gamma [K02115]
- cyoE (LAG90_10620): heme o synthase [K02257; EC 2.5.1.141]
- LAG90_10630: cbb3-type cytochrome c oxidase subunit I [K02274; EC 7.1.1.9]
- ccoN (LAG90_17250): cytochrome c oxidase cbb3-type subunit I/II [K15862; EC 7.1.1.9]

The pathway described above: Oxidative phosphorylation - Marinilongibacter aquaticus
KEGG pathway maqa00190
Class: Metabolism > Energy metabolism
